A KEGG organism pathway
Organism: Geoalkalibacter subterraneus (Prokaryotes > Bacteria > Thermodesulfobacteriota > Geoalkalibacter)
The steps and any description are KEGG's general ones. This genome's genes are matched to them by orthology.

[Interactions and regulation (reference wiring, genes placed by orthology)]
* beta-Lactam antibiotics inhibits GSUB_00060 [mrcA], GSUB_13020 [ftsI] and the complex of GSUB_04250 [acrB]/GSUB_06495 [acrB]/GSUB_09845 [acrB] + GSUB_06490 [acrA]/GSUB_09860 [acrA] + GSUB_09865 [tolC]/GSUB_06500 [oprM].

[Genes]
* GSUB_11590: glycoside hydrolase family 3 [K01207; EC 3.2.1.52]
* GSUB_06490: multidrug transporter [K03585]
* GSUB_09860: RND transporter [K03585]
* GSUB_04250: RND transporter [K18138]
* GSUB_06495: multidrug transporter [K18138]
* GSUB_09845: acriflavin resistance protein [K18138]
* GSUB_06500: RND transporter [K18139]
* GSUB_09865: transporter [K12340]
* GSUB_00060: penicillin-binding protein [K05366; EC 2.4.99.28, 3.4.16.4]
* GSUB_13020: penicillin-binding protein [K03587; EC 3.4.16.4]

This pathway is beta-Lactam resistance - Geoalkalibacter subterraneus.
KEGG pathway gsb01501
Class: Human Diseases > Drug resistance: antimicrobial
